Vancomycin resistance - Pseudomyxococcus flavus
KEGG pathway pfly01502
Organism: Pseudomyxococcus flavus (Prokaryotes > Bacteria > Myxococcota > Pseudomyxococcus)
Genes are placed on KEGG's reference pathway by orthology. The organism may not use every step.
Only part of this genome's gene assignments is listed here.
Class: Human Diseases > Drug resistance: antimicrobial

[Genes]
- mraY (VZL07_04430): phospho-N-acetylmuramoyl-pentapeptide-transferase [K01000; EC 2.7.8.13]
- alr (VZL07_12635): alanine racemase [K01775; EC 5.1.1.1]
- murF (VZL07_04435): UDP-N-acetylmuramoyl-tripeptide--D-alanyl-D-alanine ligase [K01929; EC 6.3.2.10]
- murG (VZL07_04415): UDP-N-acetylglucosamine--N-acetylmuramyl-(pentapeptide) pyrophosphoryl-undecaprenol N-acetylglucosamine transferase [K02563; EC 2.4.1.227]
- VZL07_32675: M15 family metallopeptidase [K07260; EC 3.4.17.14]
- ddpX (VZL07_08700): zinc D-Ala-D-Ala dipeptidase [K08641; EC 3.4.13.22]
